Ligand: PTPRD
Organism: Pan troglodytes

Receptors in cell-cell communication lists:
IL1RAP: listed by ConnectomeDB2025; inferred from the human pair; PMID 22357843, 25908590
IL1RAPL1 (Interleukin-1 receptor accessory protein-like 1): listed by ConnectomeDB2025; inferred from the human pair; PMID 21926414, 25908590
LRRC4B: listed by ConnectomeDB2025; inferred from the human pair; PMID 23345436
NLGN3: listed by ConnectomeDB2025; inferred from the human pair; PMID 33758193
SLITRK1: listed by ConnectomeDB2025; inferred from the human pair; PMID 23345436
SLITRK2: listed by ConnectomeDB2025; inferred from the human pair; PMID 23345436, 25989451
SLITRK3: listed by ConnectomeDB2025; inferred from the human pair; PMID 23345436